A KEGG organism pathway
Organism: Borrelia miyamotoi CT14D4 (Prokaryotes > Bacteria > Spirochaetota > Borrelia)
Genes are placed on KEGG's reference pathway by orthology. The organism may not use every step.

## Reactions
Phosphatidate => CDP-diacylglycerol. CTP + Phosphatidate <=> Diphosphate + CDP-diacylglycerol (R01799, EC 2.7.7.41). Catalysed by phosphatidate cytidylyltransferase: RJ61_00575.
sn-Glycero-3-phosphocholine => sn-Glycerol 3-phosphate + Choline. sn-Glycero-3-phosphocholine + H2O <=> Choline + sn-Glycerol 3-phosphate (R01030, EC 3.1.4.46). Catalysed by glycerophosphoryl diester phosphodiesterase: RJ61_01170.
sn-Glycerol 3-phosphate <=> Glycerone phosphate. sn-Glycerol 3-phosphate + NAD+ <=> Glycerone phosphate + NADH + H+ (R00842, EC 1.1.1.94). Catalysed by glycerol-3-phosphate dehydrogenase (NAD(P)+): RJ61_01770.
1-Acyl-sn-glycerol 3-phosphate => Phosphatidate. Phosphatidate + CoA <=> 1-Acyl-sn-glycerol 3-phosphate + Acyl-CoA (R02241, EC 2.3.1.51). Catalysed by 1-acyl-sn-glycerol-3-phosphate acyltransferase: RJ61_00180.
sn-Glycerol 3-phosphate <=> Glycerone phosphate. sn-Glycerol 3-phosphate + NADP+ <=> Glycerone phosphate + NADPH + H+ (R00844, EC 1.1.1.94). Catalysed by glycerol-3-phosphate dehydrogenase (NAD(P)+): RJ61_01770.
sn-Glycerol 3-phosphate <=> Glycerone phosphate. sn-Glycerol 3-phosphate + FAD <=> Glycerone phosphate + FADH2 (R00848, EC 1.1.5.3). Catalysed by glycerol-3-phosphate dehydrogenase: RJ61_01175.
sn-Glycerol 3-phosphate => 1-Acyl-sn-glycerol 3-phosphate. sn-Glycerol 3-phosphate + Acyl-CoA <=> 1-Acyl-sn-glycerol 3-phosphate + CoA (R00851, EC 2.3.1.15). Catalysed by glycerol-3-phosphate O-acyltransferase: RJ61_01595.
sn-Glycero-3-phosphoethanolamine => Ethanolamine + sn-Glycerol 3-phosphate. sn-Glycero-3-phosphoethanolamine + H2O <=> Ethanolamine + sn-Glycerol 3-phosphate (R01470, EC 3.1.4.46). Catalysed by glycerophosphoryl diester phosphodiesterase: RJ61_01170.
CDP-diacylglycerol => Phosphatidylglycerophosphate. CDP-diacylglycerol + sn-Glycerol 3-phosphate <=> CMP + Phosphatidylglycerophosphate (R01801, EC 2.7.8.5). Catalysed by CDP-diacylglycerol---glycerol-3-phosphate 3-phosphatidyltransferase: RJ61_03555.
CDP-diacylglycerol => Phosphatidylcholine. CDP-diacylglycerol + Choline <=> CMP + Phosphatidylcholine (R05794, EC 2.7.8.24). Catalysed by phosphatidylcholine synthase: RJ61_01205.

The pathway described above: Glycerophospholipid metabolism - Borrelia miyamotoi CT14D4
KEGG pathway bmiy00564
Class: Metabolism > Lipid metabolism
